Aminoacyl-tRNA biosynthesis - Hymenobacter sublimis
KEGG pathway hsb00970
Organism: Hymenobacter sublimis (Prokaryotes > Bacteria > Bacteroidota > Hymenobacter)
The steps and any description are KEGG's general ones. This genome's genes are matched to them by orthology.
Only part of this genome's gene assignments is listed here.
Class: Genetic Information Processing > Translation

Reactions:
- L-Tyrosine => L-Tyrosyl-tRNA(Tyr). ATP + L-Tyrosine + tRNA(Tyr) <=> AMP + Diphosphate + L-Tyrosyl-tRNA(Tyr) (R02918, EC 6.1.1.1). Catalysed by tyrosyl-tRNA synthetase: tyrS (MWH26_08290).
- L-Alanine => L-Alanyl-tRNA. ATP + L-Alanine + tRNA(Ala) <=> AMP + Diphosphate + L-Alanyl-tRNA (R03038, EC 6.1.1.7). Catalysed by alanyl-tRNA synthetase: alaS (MWH26_08830).
- L-Arginine => L-Arginyl-tRNA(Arg). ATP + L-Arginine + tRNA(Arg) <=> AMP + Diphosphate + L-Arginyl-tRNA(Arg) (R03646, EC 6.1.1.19). Catalysed by arginyl-tRNA synthetase: argS (MWH26_12160).
- L-Asparagine => L-Asparaginyl-tRNA(Asn). ATP + L-Asparagine + tRNA(Asn) <=> AMP + Diphosphate + L-Asparaginyl-tRNA(Asn) (R03648, EC 6.1.1.22). Catalysed by asparaginyl-tRNA synthetase: asnS (MWH26_18870).
- L-Asparaginyl-tRNA(Asn) => L-Aspartyl-tRNA(Asn). L-Asparaginyl-tRNA(Asn) + L-Glutamate + Orthophosphate + ADP <=> L-Aspartyl-tRNA(Asn) + L-Glutamine + ATP + H2O (R04212, EC 6.3.5.6). Catalysed by aspartyl-tRNA(Asn)/glutamyl-tRNA(Gln) amidotransferase subunit A: gatA (MWH26_15720); aspartyl-tRNA(Asn)/glutamyl-tRNA(Gln) amidotransferase subunit B: gatB (MWH26_08810); aspartyl-tRNA(Asn)/glutamyl-tRNA(Gln) amidotransferase subunit C: gatC (MWH26_13145).
- L-Cysteine => L-Cysteinyl-tRNA(Cys). ATP + L-Cysteine + tRNA(Cys) <=> AMP + Diphosphate + L-Cysteinyl-tRNA(Cys) (R03650, EC 6.1.1.16). Catalysed by cysteinyl-tRNA synthetase: cysS (MWH26_15630).
- Glutaminyl-tRNA => L-Glutamyl-tRNA(Gln). Glutaminyl-tRNA + L-Glutamate + Orthophosphate + ADP <=> L-Glutamyl-tRNA(Gln) + L-Glutamine + ATP + H2O (R03905, EC 6.3.5.7). Catalysed by aspartyl-tRNA(Asn)/glutamyl-tRNA(Gln) amidotransferase subunit A: gatA; aspartyl-tRNA(Asn)/glutamyl-tRNA(Gln) amidotransferase subunit B: gatB; aspartyl-tRNA(Asn)/glutamyl-tRNA(Gln) amidotransferase subunit C: gatC.
- Glycine => Glycyl-tRNA(Gly). ATP + Glycine + tRNA(Gly) <=> AMP + Diphosphate + Glycyl-tRNA(Gly) (R03654, EC 6.1.1.14). Catalysed by glycyl-tRNA synthetase: MWH26_18060.
- L-Histidine => L-Histidyl-tRNA(His). ATP + L-Histidine + tRNA(His) <=> AMP + Diphosphate + L-Histidyl-tRNA(His) (R03655, EC 6.1.1.21). Catalysed by histidyl-tRNA synthetase: hisS (MWH26_06595).
- L-Isoleucine => L-Isoleucyl-tRNA(Ile). ATP + L-Isoleucine + tRNA(Ile) <=> AMP + Diphosphate + L-Isoleucyl-tRNA(Ile) (R03656, EC 6.1.1.5). Catalysed by isoleucyl-tRNA synthetase: ileS (MWH26_18075).
- L-Leucine => L-Leucyl-tRNA. ATP + L-Leucine + tRNA(Leu) <=> AMP + Diphosphate + L-Leucyl-tRNA (R03657, EC 6.1.1.4). Catalysed by leucyl-tRNA synthetase: MWH26_09130.
- L-Lysine => L-Lysyl-tRNA. ATP + L-Lysine + tRNA(Lys) <=> AMP + Diphosphate + L-Lysyl-tRNA (R03658, EC 6.1.1.6). Catalysed by lysyl-tRNA synthetase, class II: lysS (MWH26_03150).
- L-Methionine => L-Methionyl-tRNA. ATP + L-Methionine + tRNA(Met) <=> AMP + Diphosphate + L-Methionyl-tRNA (R03659, EC 6.1.1.10). Catalysed by methionyl-tRNA synthetase: metG (MWH26_02315).
- L-Methionyl-tRNA + 10-Formyltetrahydrofolate <=> Tetrahydrofolate + N-Formylmethionyl-tRNA (R03940, EC 2.1.2.9). Catalysed by methionyl-tRNA formyltransferase: fmt (MWH26_11320).
- L-Phenylalanine => L-Phenylalanyl-tRNA(Phe). ATP + L-Phenylalanine + tRNA(Phe) <=> AMP + Diphosphate + L-Phenylalanyl-tRNA(Phe) (R03660, EC 6.1.1.20). Catalysed by phenylalanyl-tRNA synthetase alpha chain: pheS (MWH26_16595); phenylalanyl-tRNA synthetase beta chain: pheT (MWH26_01935).
- L-Proline => L-Prolyl-tRNA(Pro). ATP + L-Proline + tRNA(Pro) <=> AMP + Diphosphate + L-Prolyl-tRNA(Pro) (R03661, EC 6.1.1.15). Catalysed by prolyl-tRNA synthetase: proS (MWH26_18710).
- L-Serine => L-Seryl-tRNA(Ser). ATP + L-Serine + tRNA(Ser) <=> AMP + Diphosphate + L-Seryl-tRNA(Ser) (R03662, EC 6.1.1.11). Catalysed by seryl-tRNA synthetase: serS (MWH26_13640).
- L-Threonine => L-Threonyl-tRNA(Thr). ATP + L-Threonine + tRNA(Thr) <=> AMP + Diphosphate + L-Threonyl-tRNA(Thr) (R03663, EC 6.1.1.3). Catalysed by threonyl-tRNA synthetase: thrS (MWH26_08110).
- L-Tryptophan => L-Tryptophanyl-tRNA(Trp). ATP + L-Tryptophan + tRNA(Trp) <=> AMP + Diphosphate + L-Tryptophanyl-tRNA(Trp) (R03664, EC 6.1.1.2). Catalysed by tryptophanyl-tRNA synthetase: trpS (MWH26_12100).
- L-Valine => L-Valyl-tRNA(Val). ATP + L-Valine + tRNA(Val) <=> AMP + Diphosphate + L-Valyl-tRNA(Val) (R03665, EC 6.1.1.9). Catalysed by valyl-tRNA synthetase: MWH26_07365.
- L-Aspartate => L-Aspartyl-tRNA(Asp). tRNA(Asp) + L-Aspartate + ATP <=> L-Aspartyl-tRNA(Asp) + Diphosphate + AMP (R05577, EC 6.1.1.12). Catalysed by aspartyl-tRNA synthetase: aspS (MWH26_01375).
- L-Glutamate => L-Glutamyl-tRNA(Glu). tRNA(Glu) + L-Glutamate + ATP <=> L-Glutamyl-tRNA(Glu) + Diphosphate + AMP (R05578, EC 6.1.1.17). Catalysed by glutamyl-tRNA synthetase: MWH26_01720, gltX (MWH26_18250).
- L-Serine => L-Seryl-tRNA(Sec). ATP + L-Serine + tRNA(Sec) <=> AMP + Diphosphate + L-Seryl-tRNA(Sec) (R08218, EC 6.1.1.11). Catalysed by seryl-tRNA synthetase: serS.
